EMBL GEMs Cellvibrio japonicus Ueda107: genome-scale metabolic model of Cellvibrio japonicus Ueda107
Built automatically with CarveMe from the RefSeq genome (Machado et al. 2018, PMID 30192979).

The model has 1705 reactions, 1281 metabolites and 765 genes. Metabolites by compartment: cytosol 815, periplasm 252, extracellular space 214.
The model file names no subsystems; reactions are grouped by the subsystem or pathway that their identifiers have in BiGG, VMH, KEGG or MetaCyc, so a group may be only a fragment of its pathway.

Subsystems (reactions, genes):
- Exchange and demand reactions: 215, 0
- Transport, Outer Membrane Porin: 148, 6
- Glycerophospholipid metabolism: 141, 17
- Cofactor and Prosthetic Group Biosynthesis: 128, 115
- Transport, Inner Membrane: 123, 51
- Cell Envelope Biosynthesis: 88, 42
- Alternate Carbon Metabolism: 80, 67
- Nucleotide Salvage Pathway: 69, 51
- Membrane Lipid Metabolism: 52, 18
- Transport: 51, 46
- Inorganic Ion Transport and Metabolism: 45, 43
- Lipopolysaccharide Biosynthesis / Recycling: 40, 22
- Murein Recycling: 25, 16
- Arginine and proline metabolism: 24, 24
- Transport, extracellular: 24, 19
- Oxidative Phosphorylation: 24, 32
- Purine and Pyrimidine Biosynthesis: 23, 22
- Transport, Outer Membrane: 21, 17
- Tyrosine, Tryptophan, and Phenylalanine Metabolism: 19, 22
- Glycolysis / Gluconeogenesis: 17, 22
- Lysine metabolism: 16, 7
- Valine, leucine, and isoleucine metabolism: 16, 12
- Reactions with no subsystem: 13, 9
- Cysteine Metabolism: 12, 17
- Methionine Metabolism: 12, 12
- Threonine and Lysine Metabolism: 12, 11
- Pentose phosphate pathway: 12, 10
- Citric Acid Cycle: 11, 15
- Folate Metabolism: 11, 15
- Murein Biosynthesis: 11, 8
- PHAs Metabolism: 10, 1
- Membrane Metabolism: 10, 5
- Histidine metabolism: 10, 11
- Nitrogen metabolism: 9, 8
- 4 hydroxyphenylacetate catabolism: 8, 3
- Pyruvate metabolism: 8, 7
- Phosphate and sulfur: 8, 2
- Fatty acid activation: 6, 1
- Mannan Metabolism: 6, 2
- Glutamate metabolism: 6, 6
- Vitamins and Cofactor Biosynthesis: 5, 3
- Amino Acid Metabolism: 5, 5
- Alanine and Aspartate Metabolism: 5, 5
- Carbohydrates and related molecules: 5, 2
- Fatty Acid Metabolism: 5, 4
- Glycine and Serine Metabolism: 5, 7
- Glucan Metabolism: 5, 3
- Sulfur metabolism: 4, 5
- Methylglyoxal Metabolism: 4, 5
- Xylan Metabolism: 4, 4
- NAD Metabolism: 4, 3
- Aromatic Acid Breakdown: 3, 3
- Fatty Acid Degradation: 3, 3
- Lysine biosynthesis: 3, 2
- Starch metabolism: 3, 2
- Starch and sucrose metabolism: 3, 4
- Nucleotides: 3, 3
- Folate biosynthesis: 3, 3
- Fructose and mannose metabolism: 3, 1
- Glyoxylate and dicarboxylate metabolism: 3, 3
- Glycine, serine, alanine, and threonine metabolism: 3, 2
- Anaplerotic Reactions: 3, 3
- Tyrosine metabolism: 2, 1
- TCA cycle: 2, 2
- Glycerolipid metabolism: 2, 2
- Aromatic Compound degradation: 2, 0
- Cellulose Metabolism: 2, 2
- Transport, ABC system: 2, 5
- Membrane bioenergetics: 2, 0
- Riboflavin metabolism: 2, 3
- Nucleotides and nucleic acids: 2, 2
- Central Metabolism: 2, 3
- Galactose metabolism: 2, 1
- Biomass and maintenance functions: 2, 4
- Gluconeogenesis: 2, 2
- Respiration: 2, 2
- Benzoate degradation: 1, 0
- Urea cycle and metabolism of amino groups: 1, 1
- Thiamine metabolism: 1, 0
- Coenzymes and prosthetic groups: 1, 0
- Ubiquinone Biosynthesis: 1, 1
- Alternate Carbon and Nitrogen source, Amines and Polyamines Metabolism: 1, 0
- Pyrimidine metabolism: 1, 1
- Purine metabolism: 1, 1
- Iron uptake and metabolism: 1, 3
- Photosynthesis: 1, 0
- Glycogen Metabolism: 1, 1
- Calvin cycle/Pentose phosphate pathway: 1, 1
- Glutathione metabolism: 1, 2
- Butanoate metabolism: 1, 1
- Channel-type facilitator: 1, 5
- Laminarine Metabolism: 1, 1
- Polyprenyl Metabolism: 1, 1
- Other: 1, 0
- Nitrite metabolism: 1, 1
- Photorespiration/Glyoxylate Degredation: 1, 1
- Propanoate metabolism: 1, 0
- Putative Transporters: 1, 1
- Alternate Carbon source: 1, 0
- Secondary transporters: 1, 1
- Glycine, serine and threonine metabolism: 1, 1
- Oxidoreduction of electron transfer metabolites: 1, 1
- SUC transport: 1, 0
- Cofactor and Prosthetic Group Metabolism: 1, 5
- Tryptophan metabolism: 1, 3

Biomass reaction Biomass reaction: 0.000215957 10-Formyltetrahydrofolate + 0.497466 L-Alanine + 0.000215957 S-Adenosyl-L-methionine + 0.286451 L-Arginine + 0.233442 L-Asparagine + 0.233442 L-Aspartate + 52.4155 ATP + 0.00504062 Calcium + 0.00504062 Chloride + 0.000557809 Coenzyme A + 9.68419e-05 Co2+ + 0.129292 CTP + 0.000686609 Cu2+ + 0.0886878 L-Cysteine + 0.0253397 DATP + 0.0261638 DCTP + 0.0261638 DGTP + 0.0253397 DTTP + 0.000215957 Flavin adenine dinucleotide oxidized + 0.00650293 Fe2+ + 0.00756142 Fe3+ + 0.254849 L-Glutamine + 0.254849 L-Glutamate + 0.59329 Glycine + 0.208303 GTP + 47.0666 H2O + 0.0917461 L-Histidine + 0.281354 L-Isoleucine + 0.189029 Potassium + 0.436303 L-Leucine + 0.332324 L-Lysine + 0.148832 L-Methionine + 0.00840103 Magnesium + 0.000215957 5,10-Methylenetetrahydrofolate + 0.000669178 Mn2+ + 9.68419e-05 Menaquinol 8 + 0.00177318 Nicotinamide adenine dinucleotide + 0.000432883 Nicotinamide adenine dinucleotide phosphate + 0.179414 L-Phenylalanine + 0.214074 L-Proline + 0.000215957 Pyridoxal 5'-phosphate + 0.000215957 Riboflavin + 0.208977 L-Serine + 0.004201 Sulfate + 0.000215957 5,6,7,8-Tetrahydrofolate + 0.000215957 Thiamine diphosphate + 0.245675 L-Threonine + 0.0550478 L-Tryptophan + 0.133541 L-Tyrosine + 0.0968419 Undecaprenyl-diphospho-N-acetylmuramoyl-(N-acetylglucosamine)-L-ala-D-glu-meso-2,6-diaminopimeloyl-D-ala-D-ala + 0.139553 UTP + 0.409798 L-Valine + 0.000330231 Zinc => 52.2462 ADP + 52.2462 H+ + 52.242 Phosphate + 0.749462 Diphosphate